Phospholipid metabolism in Actinotalea bogoriensis 69B4 = DSM 16987

Class: Lipid metabolism. Proteins placed by automatic annotation (unreviewed entries).

Other members. Genes: N869_00245 (A0A0A0BXB8), N869_14320 (A0A0A0C1Y5)
